# Phenylalanine, tyrosine and tryptophan biosynthesis - Psychromicrobium lacuslunae
KEGG pathway ari00400
Organism: Psychromicrobium lacuslunae (Prokaryotes > Bacteria > Actinomycetota > Psychromicrobium)
The steps and any description are KEGG's general ones. This genome's genes are matched to them by orthology.
Class: Metabolism > Amino acid metabolism

Shikimate pathway, phosphoenolpyruvate + erythrose-4P => chorismate (module M00022, complete in this genome):
(1) Phosphoenolpyruvate + D-Erythrose 4-phosphate => 2-Dehydro-3-deoxy-D-arabino-heptonate 7-phosphate. Phosphoenolpyruvate + D-Erythrose 4-phosphate + H2O <=> 2-Dehydro-3-deoxy-D-arabino-heptonate 7-phosphate + Orthophosphate (R01826, EC 2.5.1.54). Catalysed by 3-deoxy-7-phosphoheptulonate synthase: UM93_02780.
(2) 2-Dehydro-3-deoxy-D-arabino-heptonate 7-phosphate => 3-Dehydroquinate. 2-Dehydro-3-deoxy-D-arabino-heptonate 7-phosphate <=> 3-Dehydroquinate + Orthophosphate (R03083, EC 4.2.3.4). Catalysed by 3-dehydroquinate synthase: UM93_04670.
(3) 3-Dehydroquinate <=> 3-Dehydroshikimate. 3-Dehydroquinate <=> 3-Dehydroshikimate + H2O (R03084, EC 4.2.1.10). Catalysed by 3-dehydroquinate dehydratase II: UM93_11345.
(4) 3-Dehydroshikimate <=> Shikimate. Reaction R02413. No gene is listed for this step.
(5) Shikimate => Shikimate 3-phosphate. ATP + Shikimate <=> ADP + Shikimate 3-phosphate (R02412, EC 2.7.1.71). Catalysed by shikimate kinase: UM93_04665.
(6) Shikimate 3-phosphate <=> 5-O-(1-Carboxyvinyl)-3-phosphoshikimate. Phosphoenolpyruvate + Shikimate 3-phosphate <=> Orthophosphate + 5-O-(1-Carboxyvinyl)-3-phosphoshikimate (R03460, EC 2.5.1.19). Catalysed by 3-phosphoshikimate 1-carboxyvinyltransferase: UM93_07390.
(7) 5-O-(1-Carboxyvinyl)-3-phosphoshikimate => Chorismate. 5-O-(1-Carboxyvinyl)-3-phosphoshikimate <=> Chorismate + Orthophosphate (R01714, EC 4.2.3.5). Catalysed by chorismate synthase: UM93_04660.

Phenylalanine biosynthesis, chorismate => phenylpyruvate => phenylalanine (module M00024, partly present):
(1) Chorismate <=> Prephenate (R01715, EC 5.4.99.5). Catalysed by chorismate mutase: UM93_07835.
(2) Prephenate => Phenylpyruvate. Prephenate <=> Phenylpyruvate + H2O + CO2 (R01373, EC 4.2.1.51). Catalysed by prephenate dehydratase: UM93_14115.
(3) Phenylpyruvate <=> L-Phenylalanine. L-Phenylalanine + 2-Oxoglutarate <=> Phenylpyruvate + L-Glutamate (R00694, EC 2.6.1.1, 2.6.1.9). Catalysed by aspartate aminotransferase: UM93_01530, UM93_09975; histidinol-phosphate aminotransferase: UM93_12290, UM93_01895.

Tyrosine biosynthesis, chorismate => HPP => tyrosine (module M00025, partly present):
(1) Chorismate <=> Prephenate. Reaction R01715 (UM93_07835), as in step 1 of module M00024.
(2) Prephenate <=> 3-(4-Hydroxyphenyl)pyruvate. Prephenate + NAD+ <=> 3-(4-Hydroxyphenyl)pyruvate + CO2 + NADH + H+ (R01728, EC 1.3.1.12). Catalysed by prephenate dehydrogenase: UM93_02460.
(3) 3-(4-Hydroxyphenyl)pyruvate <=> L-Tyrosine. L-Tyrosine + 2-Oxoglutarate <=> 3-(4-Hydroxyphenyl)pyruvate + L-Glutamate (R00734, EC 2.6.1.1, 2.6.1.9). Catalysed by aspartate aminotransferase: UM93_01530, UM93_09975; histidinol-phosphate aminotransferase: UM93_12290, UM93_01895.

Further reactions:
* Chorismate => Anthranilate. Chorismate + Ammonia <=> Anthranilate + Pyruvate + H2O (R00985, EC 4.1.3.27). Catalysed by anthranilate synthase component I: UM93_03555.
* Chorismate => Anthranilate. Chorismate + L-Glutamine <=> Anthranilate + Pyruvate + L-Glutamate (R00986, EC 4.1.3.27). Catalysed by anthranilate synthase component I: UM93_03555.
* Anthranilate <=> N-(5-Phospho-D-ribosyl)anthranilate. N-(5-Phospho-D-ribosyl)anthranilate + Diphosphate <=> Anthranilate + 5-Phospho-alpha-D-ribose 1-diphosphate (R01073, EC 2.4.2.18). Catalysed by anthranilate phosphoribosyltransferase: UM93_05040.
* N-(5-Phospho-D-ribosyl)anthranilate <=> 1-(2-Carboxyphenylamino)-1-deoxy-D-ribulose 5-phosphate (R03509, EC 5.3.1.24). Catalysed by phosphoribosyl isomerase A: UM93_01910.
* 1-(2-Carboxyphenylamino)-1-deoxy-D-ribulose 5-phosphate <=> Indoleglycerol phosphate. 1-(2-Carboxyphenylamino)-1-deoxy-D-ribulose 5-phosphate <=> Indoleglycerol phosphate + CO2 + H2O (R03508, EC 4.1.1.48). Catalysed by indole-3-glycerol phosphate synthase: UM93_03570.
* Indoleglycerol phosphate <=> L-Tryptophan. L-Serine + Indoleglycerol phosphate <=> L-Tryptophan + D-Glyceraldehyde 3-phosphate + H2O (R02722, EC 4.2.1.20). Catalysed by tryptophan synthase alpha chain: UM93_03580.
* L-Arogenate => L-Phenylalanine. L-Arogenate <=> L-Phenylalanine + H2O + CO2 (R00691, EC 4.2.1.51). Catalysed by prephenate dehydratase: UM93_14115.
* Indoleglycerol phosphate <=> Indole. Indoleglycerol phosphate <=> Indole + D-Glyceraldehyde 3-phosphate (R02340, EC 4.2.1.20). Catalysed by tryptophan synthase alpha chain: UM93_03580.
* Indole => L-Tryptophan. L-Serine + Indole <=> L-Tryptophan + H2O (R00674, EC 4.2.1.20). Catalysed by tryptophan synthase alpha chain: UM93_03580.

Modules complete in this genome:
* Shikimate pathway, phosphoenolpyruvate + erythrose-4P => chorismate (M00022)
